6-hydroxymethyl-dihydropterin diphosphate biosynthesis III (Chlamydia) in Pleurocladia lacustris
Subsystem of phaeogem Pleurocladia lacustris, a genome-scale metabolic model of Pleurocladia lacustris. It holds 3 reactions and 7 genes.

reaction | equation | compartment | EC | gene rule | PMID
GTP 7,8-8,9-dihydrolase (pyrophosphate-forming) | 4 H2O + GTP → 3 H+ + 2 phosphate + 2,5-diamino-6-(5-phospho-D-ribosylamino)pyrimidin-4(3H)-one + formate | cytosol | - | (P_lacustris_contig46_10804_1) or (P_lacustris_contig603_12577_1) or (P_lacustris_contig756_14164_1) or (P_lacustris_contig401_10040_1) or (P_lacustris_contig229_6826_1) or (P_lacustris_contig437_10496_1) | -
2-Amino-4-hydroxy-6-(D-erythro-1,2,3-trihydroxypropyl)-7,8- | D-erythro-7,8-dihydroneopterin → glycolaldehyde + 6-(hydroxymethyl)-7,8-dihydropterin | cytosol | - | P_lacustris_contig177_4734_1 | -
ATP:2-amino-4-hydroxy-6-hydroxymethyl-7,8-dihydropteridine | 6-(hydroxymethyl)-7,8-dihydropterin + ATP → H+ + (7,8-dihydropterin-6-yl)methyl diphosphate + AMP | cytosol | - | P_lacustris_contig177_4734_1 | -